Pentose phosphate pathway in Paenisporosarcina antarctica

Class: Carbohydrate degradation. Proteins placed by automatic annotation (unreviewed entries).

Sub-pathway: D-ribose 5-phosphate from D-ribulose 5-phosphate (non-oxidative stage)
Step 1 of 1: ribose-5-phosphate isomerase (EC 5.3.1.6). Genes: rpiA (E2636_15600, A0A4V1ANE4)
  aldehydo-D-ribose 5-phosphate = D-ribulose 5-phosphate [RHEA:14657]

Sub-pathway: D-glyceraldehyde 3-phosphate and beta-D-fructose 6-phosphate from D-ribose 5-phosphate and D-xylulose 5-phosphate (non-oxidative stage)
Step 2 of 3: transaldolase (EC 2.2.1.2). Genes: fsa (E2636_13560, A0A4P6ZZD7)
  D-sedoheptulose 7-phosphate + D-glyceraldehyde 3-phosphate = D-erythrose 4-phosphate + beta-D-fructose 6-phosphate [RHEA:17053]

Sub-pathway: D-ribulose 5-phosphate from D-glucose 6-phosphate (oxidative stage)
Step 3 of 3: phosphogluconate dehydrogenase (NADP(+)-dependent, decarboxylating) (EC 1.1.1.44). Genes: gnd (E2636_02460, A0A4V1AMQ4)
  6-phospho-D-gluconate + NADP(+) = D-ribulose 5-phosphate + CO2 + NADPH [RHEA:10116]
